A KEGG organism pathway
Organism: Knoellia sp. S7-12 (Prokaryotes > Bacteria > Actinomycetota > Knoellia)
The steps and any description are KEGG's general ones. This genome's genes are matched to them by orthology.
Only part of this genome's gene assignments is listed here.

Reactions:
- Acetyl-CoA <=> Acetoacetyl-CoA. 2 Acetyl-CoA <=> CoA + Acetoacetyl-CoA (R00238, EC 2.3.1.9). Catalysed by acetyl-CoA C-acetyltransferase: V6K52_02170, V6K52_11025, V6K52_18785.
- 4-Aminobutanoate <=> Succinate semialdehyde. 4-Aminobutanoate + 2-Oxoglutarate <=> Succinate semialdehyde + L-Glutamate (R01648, EC 2.6.1.19). Catalysed by 4-aminobutyrate aminotransferase / (S)-3-amino-2-methylpropionate transaminase / 5-aminovalerate transaminase: gabT (V6K52_06755).
- Succinate <=> Fumarate. Quinone + Succinate <=> Hydroquinone + Fumarate (R02164, EC 1.3.5.1). Catalysed by succinate dehydrogenase flavoprotein subunit: V6K52_16055.
- Pyruvate => (S)-2-Acetolactate. (S)-2-Acetolactate + CO2 <=> 2 Pyruvate (R00226, EC 2.2.1.6). Catalysed by acetolactate synthase I/III small subunit: ilvN (V6K52_13935).
- Pyruvate => Acetyl-CoA. 2 Reduced ferredoxin + Acetyl-CoA + CO2 + 2 H+ <=> 2 Oxidized ferredoxin + Pyruvate + CoA (R01196, EC 1.2.7.11). Catalysed by 2-oxoglutarate/2-oxoacid ferredoxin oxidoreductase subunit beta: V6K52_04770.
- Crotonoyl-CoA <=> (S)-3-Hydroxybutanoyl-CoA. (S)-3-Hydroxybutanoyl-CoA <=> Crotonoyl-CoA + H2O (R03026, EC 4.2.1.17). Catalysed by 3-hydroxyacyl-CoA dehydrogenase / enoyl-CoA hydratase / 3-hydroxybutyryl-CoA epimerase: V6K52_02165.
- (S)-3-Hydroxybutanoyl-CoA <=> Acetoacetyl-CoA. (S)-3-Hydroxybutanoyl-CoA + NAD+ <=> Acetoacetyl-CoA + NADH + H+ (R01975, EC 1.1.1.35). Catalysed by 3-hydroxyacyl-CoA dehydrogenase / enoyl-CoA hydratase / 3-hydroxybutyryl-CoA epimerase: V6K52_02165.
- (S)-3-Hydroxybutanoyl-CoA <=> (R)-3-Hydroxybutanoyl-CoA (R03276, EC 5.1.2.3). Catalysed by 3-hydroxyacyl-CoA dehydrogenase / enoyl-CoA hydratase / 3-hydroxybutyryl-CoA epimerase: V6K52_02165.
- Crotonoyl-CoA => Butanoyl-CoA. Butanoyl-CoA + NADP+ <=> Crotonoyl-CoA + NADPH + H+ (R09738, EC 1.3.1.86). Catalysed by crotonyl-CoA reductase: ccrA (V6K52_06580).

Name of this pathway: Butanoate metabolism - Knoellia sp. S7-12
KEGG pathway kno00650
Class: Metabolism > Carbohydrate metabolism
